Target: A6HW35
Organism: Rattus norvegicus (translated from human by orthology)
Identifier: A6HW35

Regulation collected from pathway and interaction resources:
1. Myc (Myc proto-oncogene protein) activates A6HW35 [SPIKE; PMID 17093053]
2. A0A0G2JSI8 regulates transcription of A6HW35 [HTRIdb; PMID 20610535]
3. Foxp3 regulates transcription of A6HW35 [HTRIdb; PMID 20554955]
4. Binding partners, no direction known: Zng1 [HINT, SPIKE; PMID 17353931, 33961781, 17145710]; Zranb1 [HuRI, IntAct; PMID 32296183]